AGORA2 Murdochiella massiliensis CSUR P1987: NAD metabolism
Organism: Murdochiella massiliensis CSUR P1987
13 reactions and 9 genes.
Reactions are grouped by the subsystem they have in other AGORA2 strains.

- ATP + NAD+ -> ADP + H+ + NADP+ in the cytoplasm. NAD Kinase (EC 2.7.1.23), encoded by BN3910_RS02780.
- dTTP + NAD+ -> dTDP + H+ + NADP+ in the cytoplasm. NAD kinase (dTTP) (EC 2.7.1.23), encoded by BN3910_RS02780.
- ATP + H+ + NMN -> NAD+ + Diphosphate in the cytoplasm. nicotinamide-nucleotide adenylyltransferase (EC 2.7.7.1, 2.7.7.18), encoded by BN3910_RS01210.
- phosphate + N-Ribosylnicotinamide <-> H+ + Nicotinamide + alpha-D-Ribose 1-phosphate in the cytoplasm. Purine-Nucleoside Phosphorylase (EC 2.4.2.-, 2.4.2.1), encoded by BN3910_RS00290 or BN3910_RS00695.
- H2O + Nicotinamide -> Nicotinate + Ammonium in the cytoplasm. nicotinamidase (EC 3.5.1.19), encoded by BN3910_RS06710.
- ATP + H2O + Nicotinate + 5-Phospho-alpha-D-ribose 1-diphosphate -> ADP + Nicotinate D-ribonucleotide + phosphate + Diphosphate in the cytoplasm. nicotinic acid mononucleotide pyrophosphorylase (EC 6.3.4.21), encoded by BN3910_RS05950.
- ATP + H+ + Nicotinate D-ribonucleotide -> Deamino-NAD+ + Diphosphate in the cytoplasm. Nicotinate-Nucleotide Adenylyltransferase (EC 2.7.7.1, 2.7.7.18), encoded by BN3910_RS01210.
- ATP + Deamino-NAD+ + Ammonium -> AMP + H+ + NAD+ + Diphosphate in the cytoplasm. NAD synthase (nh3) (EC 6.3.1.5, 6.3.5.1), encoded by BN3910_RS06995.
- 5,6-Dimethylbenzimidazole + Nicotinate D-ribonucleotide -> N1-(5-Phospho-alpha-D-ribosyl)-5,6-dimethylbenzimidazole + H+ + Nicotinate in the cytoplasm. Nicotinate-nucleotide dimethylbenzimidazole phosphoribosyltransferase (EC 2.4.2.21), no gene assigned.
- H+ + Nicotinate + 5-Phospho-alpha-D-ribose 1-diphosphate -> Nicotinate D-ribonucleotide + Diphosphate in the cytoplasm. NAPRTase (EC 2.4.2.11), encoded by BN3910_RS05950.
- H2O + Nicotinate D-ribonucleotide -> Nicotinate D-ribonucleoside + phosphate in the cytoplasm. Nicotinate D-Ribonucleotide Phosphohydrolase (EC 3.1.3.-, 3.1.3.5), encoded by BN3910_RS03305.
- H+ + Nicotinate + alpha-D-Ribose 1-phosphate <-> Nicotinate D-ribonucleoside + phosphate in the cytoplasm. nucleotide phosphatase (EC 2.4.2.1), encoded by BN3910_RS00290 or BN3910_RS00695.
- H2O + NMN <-> Ammonium + Nicotinate D-ribonucleotide in the cytoplasm. Nicotinamide-D-Ribonucleotide Amidohydrolase (EC 3.5.1.42), encoded by BN3910_RS05975.

Genes: BN3910_RS02780, BN3910_RS06995, BN3910_RS05950, BN3910_RS01210, BN3910_RS06710, BN3910_RS00290, BN3910_RS00695, BN3910_RS03305, BN3910_RS05975